Ubiquinone biosynthesis in Cryptotermes secundus

Class: Cofactor biosynthesis. Proteins placed by automatic annotation (unreviewed entries).

Member: 2-methoxy-6-polyprenyl-1,4-benzoquinol methylase (EC 2.1.1.201). Genes: Coq5_1 (B7P43_G08087, A0A2J7R8A1)
  a 2-methoxy-6-(all-trans-polyprenyl)benzene-1,4-diol + S-adenosyl-L-methionine = a 5-methoxy-2-methyl-3-(all-trans-polyprenyl)benzene-1,4-diol + S-adenosyl-L-homocysteine + H(+) [RHEA:28286]
Member: 4-hydroxybenzoate polyprenyltransferase (EC 2.5.1.39). Genes: coq2 (B7P43_G02134, A0A2J7PYB6)
  an all-trans-polyprenyl diphosphate + 4-hydroxybenzoate = a 4-hydroxy-3-(all-trans-polyprenyl)benzoate + diphosphate [RHEA:44504]
  all-trans-decaprenyl diphosphate + 4-hydroxybenzoate = 4-hydroxy-3-(all-trans-decaprenyl)benzoate + diphosphate [RHEA:44564]
  all-trans-nonaprenyl diphosphate + 4-hydroxybenzoate = 4-hydroxy-3-(all-trans-nonaprenyl)benzoate + diphosphate [RHEA:17709]
Member: 3-demethoxyubiquinol 3-hydroxylase (EC 1.14.99.60). Genes: Coq7 (B7P43_G01729, A0A2J7R3I1)
  a 5-methoxy-2-methyl-3-(all-trans-polyprenyl)benzene-1,4-diol + AH2 + O2 = a 3-demethylubiquinol + A + H2O [RHEA:50908]
Member: 4-hydroxy-3-methoxy-5-polyprenylbenzoate decarboxylase (EC 4.1.1.130). Genes: COQ4 (B7P43_G14928, A0A2J7QK90)
  a 4-hydroxy-3-methoxy-5-(all-trans-polyprenyl)benzoate + H(+) = a 2-methoxy-6-(all-trans-polyprenyl)phenol + CO2 [RHEA:81179]
Other members. Genes: B7P43_G07172 (A0A2J7PJM0)
